(R)-mevalonate degradation in Chryseobacterium geocarposphaerae

Class: Metabolic intermediate metabolism. Proteins placed by automatic annotation (unreviewed entries).

Sub-pathway: (S)-3-hydroxy-3-methylglutaryl-CoA from (R)-mevalonate
Step 1 of 1: hydroxymethylglutaryl-CoA reductase (EC 1.1.1.88). Genes: CLV73_2056 (A0A2M9CB08)
  (R)-mevalonate + 2 NAD(+) + CoA = (3S)-3-hydroxy-3-methylglutaryl-CoA + 2 NADH + 2 H(+) [RHEA:14833]
